A KEGG organism pathway
Organism: Spiroplasma syrphidicola (Prokaryotes > Bacteria > Mycoplasmatota > Spiroplasma)
Genes are placed on KEGG's reference pathway by orthology. The organism may not use every step.
Only part of this genome's gene assignments is listed here.

[Reactions]
- Adenylyl-[sulfur-carrier protein] => Thiocarboxy-[sulfur-carrier protein]. [Enzyme]-S-sulfanylcysteine + Adenylyl-[sulfur-carrier protein] + Reduced acceptor <=> AMP + Thiocarboxy-[sulfur-carrier protein] + [Enzyme]-cysteine + Acceptor (R07461, EC 2.8.1.4). Catalysed by tRNA uracil 4-sulfurtransferase: thiI (SSYRP_v1c07980).
- Thiamin monophosphate => Thiamine. Thiamin monophosphate + H2O <=> Thiamine + Orthophosphate (R02135, EC 3.1.3.100). Catalysed by ribosome biogenesis GTPase / thiamine phosphate phosphatase: engC (SSYRP_v1c08090).
- Thiamine => Thiamin diphosphate. ATP + Thiamine <=> AMP + Thiamin diphosphate (R00619, EC 2.7.6.2). Catalysed by thiamine pyrophosphokinase: thiN (SSYRP_v1c08070).
- Thiamin diphosphate => Thiamin monophosphate. Thiamin diphosphate + H2O <=> Thiamin monophosphate + Orthophosphate (R00615, EC 3.6.1.-). Catalysed by ribosome biogenesis GTPase / thiamine phosphate phosphatase: engC.
- Thiamin diphosphate => Thiamin triphosphate. Thiamin diphosphate + ADP <=> Thiamin triphosphate + AMP (R11319, EC 2.7.4.3). Catalysed by adenylate kinase: adk (SSYRP_v1c02350).
- D-Glyceraldehyde 3-phosphate + Pyruvate => 1-Deoxy-D-xylulose 5-phosphate. Pyruvate + D-Glyceraldehyde 3-phosphate <=> 1-Deoxy-D-xylulose 5-phosphate + CO2 (R05636, EC 2.2.1.7). Catalysed by 1-deoxy-D-xylulose-5-phosphate synthase: dxs (SSYRP_v1c05730).

The pathway described above: Thiamine metabolism - Spiroplasma syrphidicola
KEGG pathway ssyr00730
Class: Metabolism > Metabolism of cofactors and vitamins
